Organism: Ruminobacter amylophilus. Proteins placed by automatic annotation (unreviewed entries).

Sub-pathway: 2-hydroxy-3-oxobutyl phosphate from D-ribulose 5-phosphate
Step 1 of 1: 3,4-dihydroxy-2-butanone-4-phosphate synthase (EC 4.1.99.12). Genes: ribB (SAMN02910344_00419, A0A662ZEU9)
  D-ribulose 5-phosphate = (2S)-2-hydroxy-3-oxobutyl phosphate + formate + H(+) [RHEA:18457]

Sub-pathway: 5-amino-6-(D-ribitylamino)uracil from GTP
Step 1 of 4: GTP cyclohydrolase II (EC 3.5.4.25). Genes: ribA (SAMN02910344_00447, A0A662ZEY0)
  GTP + 4 H2O = 2,5-diamino-6-hydroxy-4-(5-phosphoribosylamino)-pyrimidine + formate + 2 phosphate + 3 H(+) [RHEA:23704]
Step 2 of 4: diaminohydroxyphosphoribosylaminopyrimidine deaminase (EC 3.5.4.26); 5-amino-6-(5-phosphoribosylamino)uracil reductase (EC 1.1.1.193). Genes: SAMN02910344_02053 (A0A662ZJL8)
  2,5-diamino-6-hydroxy-4-(5-phosphoribosylamino)-pyrimidine + H2O + H(+) = 5-amino-6-(5-phospho-D-ribosylamino)uracil + NH4(+) [RHEA:21868]
  5-amino-6-(5-phospho-D-ribitylamino)uracil + NADP(+) = 5-amino-6-(5-phospho-D-ribosylamino)uracil + NADPH + H(+) [RHEA:17845]

Sub-pathway: riboflavin from 2-hydroxy-3-oxobutyl phosphate and 5-amino-6-(D-ribitylamino)uracil
Step 1 of 2: 6,7-dimethyl-8-ribityllumazine synthase (EC 2.5.1.78). Genes: ribH (SAMN02910344_02050, A0A662ZJK6)
  (2S)-2-hydroxy-3-oxobutyl phosphate + 5-amino-6-(D-ribitylamino)uracil = 6,7-dimethyl-8-(1-D-ribityl)lumazine + phosphate + 2 H2O + H(+) [RHEA:26152]

Pathway: riboflavin biosynthesis (cofactor biosynthesis) in Ruminobacter amylophilus.
